Nucleotides and nucleic acids in Deinococcus proteolyticus MRP
Subsystem of EMBL GEMs Deinococcus proteolyticus MRP, a genome-scale metabolic model of Deinococcus proteolyticus MRP. It holds 3 reactions and 4 genes.
The model file names no subsystems; reactions are grouped by the subsystem or pathway that their identifiers have in BiGG, VMH, KEGG or MetaCyc, so a group may be only a fragment of its pathway.

1. NAD kinase  dTTP, EC 2.7.1.23
   DTTP + NAD+ -> DTDP + H+ + NADP+  (cytosol)

2. Phosphoribosylformylglycinamidine synthase, EC 6.3.5.3
   ATP + N2-Formyl-N1-(5-phospho-D-ribosyl)glycinamide + L-Glutamine + H2O -> ADP + 2-(Formamido)-N1-(5-phospho-D-ribosyl)acetamidine + L-Glutamate + 2 H+ + Phosphate  (cytosol)
   Genes: WP_013613973.1 and WP_013613974.1 and WP_013613975.1

3. Phosphoribosylaminoimidazole synthetase, EC 6.3.3.1
   ATP + 2-(Formamido)-N1-(5-phospho-D-ribosyl)acetamidine -> ADP + 5-amino-1-(5-phospho-D-ribosyl)imidazole + H+ + Phosphate  (cytosol)
   Genes: WP_013614907.1

Genes: WP_013614907.1, WP_013613973.1, WP_013613974.1, WP_013613975.1